Menaquinone biosynthesis in Porphyromonas levii

Class: Quinol/quinone metabolism. Proteins placed by automatic annotation (unreviewed entries).

Sub-pathway: menaquinol from 1,4-dihydroxy-2-naphthoate
Step 1 of 2: 1,4-dihydroxy-2-naphthoate polyprenyltransferase (EC 2.5.1.74). Genes: menA (E4P47_00340, A0A4Y8WRY0)
  an all-trans-polyprenyl diphosphate + 1,4-dihydroxy-2-naphthoate + H(+) = a 2-demethylmenaquinol + CO2 + diphosphate [RHEA:26478]
Step 2 of 2: demethylmenaquinone methyltransferase (EC 2.1.1.163). Genes: ubiE (E4P47_06665, A0A4Y8WN48)
  a 2-demethylmenaquinol + S-adenosyl-L-methionine = a menaquinol + S-adenosyl-L-homocysteine + H(+) [RHEA:42640]
